EMBL GEMs Lacimicrobium alkaliphilum YelD216: Cysteine Metabolism
Organism: Lacimicrobium alkaliphilum YelD216
12 reactions and 25 genes.
The model file names no subsystems; reactions are grouped by the subsystem or pathway that their identifiers have in BiGG, VMH, KEGG or MetaCyc, so a group may be only a fragment of its pathway.

reaction | equation | compartment | EC | gene rule | PMID
Alanyl aminopeptidase (cys-gly) | Cys-Gly + H2O -> L-Cysteine + Glycine | cytosol | 3.4.13.18 | WP_062475484.1 or WP_062475882.1 or WP_062478355.1 or WP_062479671.1 or WP_062481509.1 | -
Cysteine Desulfhydrase | L-Cysteine + H2O -> Hydrogen sulfide + Ammonium + Pyruvate | cytosol | 4.4.1.8 | WP_062479133.1 | -
Cysteine synthase | O-Acetyl-L-serine + Hydrogen sulfide -> Acetate + L-Cysteine + H+ | cytosol | 2.5.1.65 | WP_062480482.1 or WP_062480504.1 or WP_062482444.1 | -
Cysteine desulfurase | L-Cysteine -> L-Alanine + Sulfur | cytosol | - | WP_062481509.1 | -
Sulfate adenyltransferase | ATP + GTP + H2O + Sulfate -> Adenosine 5'-phosphosulfate + GDP + Phosphate + Diphosphate | cytosol | 2.7.7.4 | WP_062476022.1 or (WP_062477419.1 and WP_062483981.1) | -
Adenylyl-sulfate kinase | Adenosine 5'-phosphosulfate + ATP -> ADP + H+ + 3'-Phosphoadenylyl sulfate | cytosol | 2.7.1.25 | WP_062477426.1 or WP_062480087.1 | -
Phosphoadenylyl-sulfate reductase (thioredoxin) | 3'-Phosphoadenylyl sulfate + Reduced thioredoxin -> 2 H+ + Adenosine 3',5'-bisphosphate + Sulfite + Oxidized thioredoxin | cytosol | 1.8.4.8 | WP_062480789.1 or WP_062483378.1 or (WP_062480789.1 and WP_062483378.1) | -
3',5'-bisphosphate nucleotidase | H2O + Adenosine 3',5'-bisphosphate -> AMP + Phosphate | cytosol | 3.1.3.7 | WP_062477423.1 | -
Sulfite reductase  NADPH2 | 5 H+ + 3 NADPH + Sulfite -> 3 H2O + Hydrogen sulfide + 3 NADP+ | cytosol | 1.8.1.2 | WP_082633353.1 or (WP_062480791.1 and WP_062484198.1) | -
Phosphoadenylyl-sulfate reductase (glutaredoxin) | Glutaredoxin (reduced) + 3'-Phosphoadenylyl sulfate -> Glutaredoxin (oxidized) + 2 H+ + Adenosine 3',5'-bisphosphate + Sulfite | cytosol | 1.8.4.8 | WP_062480720.1 or WP_062480789.1 or WP_062483302.1 or (WP_062480720.1 and WP_062480789.1) or (WP_062480789.1 and WP_062483302.1) | -
Serine O-acetyltransferase | Acetyl-CoA + L-Serine <-> O-Acetyl-L-serine + CoA | cytosol | 2.3.1.30 | WP_062481505.1 or WP_062481513.1 | -
O-acetyl-L-serine sulfhydrylase | O-Acetyl-L-serine + Thiosulfate -> Acetate + S-Sulfo-L-cysteine | cytosol | 2.5.1.47 | WP_062480842.1 | -